Menaquinone biosynthesis in Ferrimonas sediminicola

Class: Quinol/quinone metabolism. Proteins placed by automatic annotation (unreviewed entries).

Sub-pathway: menaquinol from 1,4-dihydroxy-2-naphthoate
Step 1 of 2: 1,4-dihydroxy-2-naphthoate polyprenyltransferase (EC 2.5.1.74). Genes: menA (FCL40_06375, A0A4U1BFU0)
  an all-trans-polyprenyl diphosphate + 1,4-dihydroxy-2-naphthoate + H(+) = a 2-demethylmenaquinol + CO2 + diphosphate [RHEA:26478]
Step 2 of 2: demethylmenaquinone methyltransferase (EC 2.1.1.163); 2-methoxy-6-polyprenyl-1,4-benzoquinol methylase (EC 2.1.1.201). Genes: ubiE (FCL40_00905, A0A4U1BKK0)
  a 2-demethylmenaquinol + S-adenosyl-L-methionine = a menaquinol + S-adenosyl-L-homocysteine + H(+) [RHEA:42640]
  a 2-methoxy-6-(all-trans-polyprenyl)benzene-1,4-diol + S-adenosyl-L-methionine = a 5-methoxy-2-methyl-3-(all-trans-polyprenyl)benzene-1,4-diol + S-adenosyl-L-homocysteine + H(+) [RHEA:28286]

Not placed at a step:
Member: o-succinylbenzoate synthase (EC 4.2.1.113). Genes: menC (FCL40_14390, A0A4U1BAQ2)
  (1R,6R)-6-hydroxy-2-succinyl-cyclohexa-2,4-diene-1-carboxylate = 2-succinylbenzoate + H2O [RHEA:10196]
Member: isochorismate synthase (EC 5.4.4.2). Genes: menF (FCL40_14405, A0A4U1BBG8)
  chorismate = isochorismate [RHEA:18985]
Member: 2-succinyl-5-enolpyruvyl-6-hydroxy-3-cyclohexene-1-carboxylic-acid synthase (EC 2.2.1.9). Genes: menD (FCL40_14400, A0A4V5NUV7)
  isochorismate + 2-oxoglutarate + H(+) = 5-enolpyruvoyl-6-hydroxy-2-succinyl-cyclohex-3-ene-1-carboxylate + CO2 [RHEA:25593]
Member: 2-succinyl-6-hydroxy-2,4-cyclohexadiene-1-carboxylate synthase (EC 4.2.99.20). Genes: menH (FCL40_14395, A0A4U1BAU8)
  5-enolpyruvoyl-6-hydroxy-2-succinyl-cyclohex-3-ene-1-carboxylate = (1R,6R)-6-hydroxy-2-succinyl-cyclohexa-2,4-diene-1-carboxylate + pyruvate [RHEA:25597]
Member: 1,4-dihydroxy-2-naphthoyl-CoA synthase (EC 4.1.3.36). Genes: menB (FCL40_11190, A0A4U1BD84)
  2-succinylbenzoyl-CoA + H(+) = 1,4-dihydroxy-2-naphthoyl-CoA + H2O [RHEA:26562]
